phaeogem Undaria pinnatifida: succinate to chytochrome c oxidase via cytochrome c6
Organism: Undaria pinnatifida
3 reactions and 10 genes.

reaction | equation | compartment | EC | gene rule | PMID
cytochrome-c oxidase | dioxygen [cytosol] + 4 a reduced cytochrome c6 [cytosol] + 8 H+ [cytosol] → 4 H+ [extracellular] + 4 an oxidized cytochrome c6 [cytosol] + 2 H2O [cytosol] | several | - | (UNPIN0011CG0360) or (UNPIN1947CG0010) or (UNPIN0180CG0420) or (UNPIN0521CG0060) | -
RXN1YI0-20 | 2 an oxidized cytochrome c6 [cytosol] + a plastoquinol [cytosol] + 2 H+ [extracellular] → 4 H+ [cytosol] + 2 a reduced cytochrome c6 [cytosol] + a plastoquinone [cytosol] | several | - | UNPIN0139CG0120 | -
succinate dehydrogenase (ubiquinone) | succinate [extracellular] + a plastoquinone [cytosol] → fumarate [extracellular] + a plastoquinol [cytosol] | several | - | (UNPIN0342CG0130) or (UNPIN0490CG0030) or (UNPIN0068CG0360) or (UNPIN1077CG0020) or (UNPIN0065CG0080) | -